# Pseudomonas sp. BNK-43-a

Carbohydrate-active enzymes of this genome, by CAZy family (locus or protein name [GenBank protein]).
Taxonomy ID: 3376176
Lineage: cellular organisms; Bacteria; Pseudomonadati; Pseudomonadota; Gammaproteobacteria; Pseudomonadales; Pseudomonadaceae; Pseudomonas; unclassified Pseudomonas
Glycoside Hydrolases (GH) in 29 proteins; GlycosylTransferases (GT) in 41 proteins; Polysaccharide Lyases (PL) in 2 proteins; Carbohydrate Esterases (CE) in 2 proteins; Carbohydrate-Binding Modules (CBM) in 8 proteins

GH3
  ACMGG7_06430 [XOB23548.1]
  ACMGG7_14120 (NagZ) [XOB24922.1]
  ACMGG7_16745 (BglX) [XOB20605.1]
  ACMGG7_06600 [XOB23577.1]
GH5
  ACMGG7_15870 [XOB20444.1]
GH13
  ACMGG7_05805 [XOB23438.1]
  ACMGG7_05810 (TreS) [XOB23439.1]
  ACMGG7_05860 [XOB23448.1]
GH15
  ACMGG7_06925 [XOB23635.1]
GH17
  ACMGG7_15530 [XOB24932.1]
GH17+GT2
  ACMGG7_16650 [XOB20587.1]
GH19
  ACMGG7_16330 [XOB20525.1]
  ACMGG7_12675 [XOB24715.1]
  ACMGG7_11395 [XOB24477.1]
GH23
  ACMGG7_14190 [XOB20135.1]
  ACMGG7_05470 [XOB23378.1]
  ACMGG7_01810 (MltF) [XOB22707.1]
GH23+CBM50+CBM50
  ACMGG7_13640 [XOB20032.1]
GH43+CBM91
  ACMGG7_06585 [XOB23574.1]
GH50
  ACMGG7_02735 [XOB22883.1]
GH73
  ACMGG7_14675 (FlgJ) [XOB20229.1]
GH77
  ACMGG7_05865 (MalQ) [XOB23449.1]
GH102
  ACMGG7_20135 [XOB21236.1]
GH103
  ACMGG7_25485 (MltB) [XOB22233.1]
  ACMGG7_25520 [XOB22240.1]
GH186
  ACMGG7_20405 [XOB21285.1]
GT2
  ACMGG7_07920 [XOB23816.1]
  ACMGG7_07610 [XOB23762.1]
  ACMGG7_07615 [XOB23763.1]
  ACMGG7_14655 [XOB25001.1]
  ACMGG7_20400 (MdoH) [XOB21284.1]
  ACMGG7_17690 [XOB20786.1]
  ACMGG7_17570 [XOB20764.1]
  ACMGG7_16080 [XOB20481.1]
GT2+GT2+GT2+GT4
  ACMGG7_14660 [XOB20226.1]
GT2+GT4
  ACMGG7_14650 [XOB20225.1]
GT4
  ACMGG7_24215 [XOB21996.1]
  ACMGG7_16940 [XOB20643.1]
  ACMGG7_15320 [XOB20343.1]
  ACMGG7_19910 [XOB21195.1]
  ACMGG7_19935 [XOB21200.1]
  ACMGG7_00230 [XOB22420.1]
  ACMGG7_07625 [XOB23764.1]
  ACMGG7_05275 [XOB23343.1]
GT5
  ACMGG7_05875 (GlgA) [XOB23451.1]
GT9
  ACMGG7_24205 (WaaF) [XOB21994.1]
  ACMGG7_24210 (WaaC) [XOB21995.1]
GT19
  ACMGG7_16530 (LpxB) [XOB20563.1]
GT28
  ACMGG7_17315 (MurG) [XOB20717.1]
GT30
  ACMGG7_19860 (WaaA) [XOB21185.1]
GT35
  ACMGG7_20515 [XOB21304.1]
GT41
  ACMGG7_18805 [XOB20989.1]
GT51
  ACMGG7_21135 (MtgA) [XOB21417.1]
  ACMGG7_26205 (MrcB) [XOB22372.1]
  ACMGG7_19205 (PbpC) [XOB21060.1]
  ACMGG7_21020 [XOB24973.1]
GT73
  ACMGG7_09125 [XOB24041.1]
GT104
  ACMGG7_15045 (EarP) [XOB20293.1]
GT119
  ACMGG7_17320 (FtsW) [XOB20718.1]
  ACMGG7_25480 (RodA) [XOB24998.1]
GT121
  ACMGG7_19900 [XOB21193.1]
GT134
  ACMGG7_15290 [XOB20337.1]
GTnc
  ACMGG7_19920 [XOB21197.1]
  ACMGG7_20670 [XOB21329.1]
PL5
  ACMGG7_17600 [XOB20770.1]
PL7
  ACMGG7_12570 [XOB24699.1]
CE4
  ACMGG7_04875 (PuuE) [XOB23271.1]
CE11
  ACMGG7_17285 (LpxC) [XOB20711.1]
CBM48+GH13
  ACMGG7_05870 (TreZ) [XOB23450.1]
  ACMGG7_05815 (GlgB) [XOB23440.1]
  ACMGG7_05850 (GlgX) [XOB23446.1]
CBM50
  ACMGG7_16445 [XOB20547.1]
  ACMGG7_23820 (LysM) [XOB21922.1]
  ACMGG7_19720 [XOB21157.1]